CHD1 and CHD2 subfamily

Organism: Rattus norvegicus
Source: Reactome R-RNO-9943411

Inferred computationally, by protein orthology, from the curated human pathway; names of forms and residue numbers follow that pathway's proteins.

Parent pathway: CHD chromatin remodelers

PMID: 18042460, 22569126, 25384982, 17717186, 17433364, 26895424, 36776288, 16372014, 10811623, 34725129, 16263726

Steps in order:

Step 1: CHD1 and CHD2 bind H3K4me3 nucleosomes
Reaction: chromatin with H3K4me3 nucleosomes + CHD1,CHD2 -> CHD1,CHD2:H3K4me3 chromatin
Location: nucleoplasm
Where:
  chromatin with H3K4me3 nucleosomes = complex of Ghost homologue of dsDNA, Nucleosome with H3K4me3
  Nucleosome with H3K4me3 = complex of 2 Hist1h4b (H4c2), 2 Histone H2A, 2 Histone H3 (H3K4me3), 2 Histone H2B
  Histone H2A = any of H2ab2, Homologues of HIST1H2AB, Hist1h2ai (H2ac10), histone H2A type4 (H2ac1), H2ac18, H2aj, H2az2, D3ZXP3
  Homologues of HIST1H2AB = any of A0A8I5ZYY0, HIST1H2AB (Hist1h2ai), H2ac4
  Histone H3 (H3K4me3) = any of Me3K5-H3F3A (H3f3b), Me3K5-HIST1H3A (H3c10), Me3K5-HIST2H3A homologue D3ZJ08
  Me3K5-H3F3A (H3f3b): with N6,N6,N6-trimethyl-L-lysine at 5
  Me3K5-HIST1H3A (H3c10): with N6,N6,N6-trimethyl-L-lysine at 5
  Me3K5-HIST2H3A homologue D3ZJ08: with N6,N6,N6-trimethyl-L-lysine at 5
  Histone H2B = any of H2bc4, Homologues of HIST3H2BB, H2bc1, A0A8I6A7P3, Hist1h2bq, A0A8I6AFW8, Homologues of HIST1H2BM, A0A8I6AGQ8
  Homologues of HIST3H2BB = any of Hist3h2ba, HIST3H2BB homologue M0RBQ5
  Homologues of HIST1H2BM = any of HIST1H2BM (H2bcl1), Hist1h2bq
  CHD1,CHD2 = any of CHD1, CHD2
  CHD1,CHD2:H3K4me3 chromatin = complex of chromatin with H3K4me3 nucleosomes, CHD1,CHD2
PMID: 25621013, 12682017, 21177652, 18042460, 22046413, 17433364, 15647753, 16372014, 28460001, 22922743, 16263726, 10199952
Followed by: step 2

Step 2: CHD1:H3K4me3 interacts with post-initiation transcription complexes
Reaction: U2 snRNP + CHD1:H3K4me3 chromatin + FACT complex + PAF1C -> CHD1:H3K4 nucleosome:FACT complex:U2 snRNP complex:PAF1C complex
Location: nucleoplasm
Where:
  U2 snRNP = complex of Ghost homologue of U2 snRNA, PUF60, PHF5A, U2SURP, Ghost homologue of SNRPB2, SF3B, SNRPA1, DHX15, CHERP, DDX46, SMNDC1, U2 Sm core complex, RBM17, SF3A
  SF3B = complex of DDX42, SF3B3, SF3B5, Ghost homologue of SF3B6, SF3B1, A0A8I6A8Y6, SF3B4
  U2 Sm core complex = complex of A0A8I5ZR44, SNRPF, SNRPG, Me2-R108,R112-SNRPB,SNRPN, Snrpepl2, 2xMe-SNRPD1 homologue B2RZB7, 2xMe-SNRPD3
  Me2-R108,R112-SNRPB,SNRPN = any of Me2-R108,R112-SNRPB, Me2-R108,R112-SNRPN
  Me2-R108,R112-SNRPB: with symmetric dimethyl-L-arginine at 108, symmetric dimethyl-L-arginine at 112
  Me2-R108,R112-SNRPN: with symmetric dimethyl-L-arginine at 108, symmetric dimethyl-L-arginine at 112
  2xMe-SNRPD1 homologue B2RZB7: with 2 x monomethylated residue
  2xMe-SNRPD3: with 2 x monomethylated residue
  SF3A = complex of SF3A2, SF3A1, SF3A3
  CHD1:H3K4me3 chromatin = complex of chromatin with H3K4me3 nucleosomes, CHD1
  FACT complex = complex of A0A8I5ZJ57, SSRP1
  PAF1C = complex of CDC73, Skic8, LEO1, PAF1, CTR9, Ghost homologue of RTF1
  CHD1:H3K4 nucleosome:FACT complex:U2 snRNP complex:PAF1C complex = complex of U2 snRNP, CHD1:H3K4me3 chromatin, FACT complex, PAF1C
PMID: 12682017, 18042460, 28096241, 22046413, 28460001, 34725129, 10199952

Members (58): A0A8I5ZJ57, A0A8I5ZR44, A0A8I5ZYY0, A0A8I6A7P3, A0A8I6A8Y6, A0A8I6AFW8, A0A8I6AGQ8, B2RZB7, Cdc73, Chd1, Chd2, Cherp, Ctr9, D3ZJ08, D3ZXP3, Ddx42, Ddx46, Dhx15, H2ab2, H2ac1, H2ac10, H2ac18, H2ac4, H2aj, H2az2, H2bc1, H2bc4, H2bcl1, H3c10, H3f3b, H4c2, Hist1h2ai, Hist1h2bq, Hist3h2ba, Leo1, M0RBQ5, Paf1, Phf5a, Puf60, Rbm17, Sf3a1, Sf3a2, Sf3a3, Sf3b1, Sf3b3, Sf3b4, Sf3b5, Skic8, Smndc1, Snrpa1, Snrpb, Snrpd3, Snrpepl2, Snrpf, Snrpg, Snrpn, Ssrp1, U2surp